Molybdopterin biosynthesis in Thiorhodococcus mannitoliphagus

Class: Cofactor biosynthesis. Proteins placed by automatic annotation (unreviewed entries).

Member: molybdopterin synthase (EC 2.8.1.12). Genes: moaE (G3480_10425, A0A6P1DTE1), moaE (G3480_14160, A0A6P1E132)
  2 [molybdopterin-synthase sulfur-carrier protein]-C-terminal-Gly-aminoethanethioate + cyclic pyranopterin phosphate + H2O = molybdopterin + 2 [molybdopterin-synthase sulfur-carrier protein]-C-terminal Gly-Gly + 2 H(+) [RHEA:26333]
Member: molybdopterin molybdotransferase (EC 2.10.1.1). Genes: G3480_10395 (A0A6P1DYC5), G3480_14315 (A0A6P1E0E8)
  adenylyl-molybdopterin + molybdate = Mo-molybdopterin + AMP + H(+) [RHEA:35047]
Member: GTP 3',8-cyclase (EC 4.1.99.22). Genes: moaA (G3480_17985, A0A6P1DXG3), moaA (G3480_10350, A0A6P1DYS0), moaA (G3480_23880, A0A6P1E083)
  GTP + AH2 + S-adenosyl-L-methionine = (8S)-3',8-cyclo-7,8-dihydroguanosine 5'-triphosphate + 5'-deoxyadenosine + L-methionine + A + H(+) [RHEA:49576]
Member: cyclic pyranopterin monophosphate synthase (EC 4.6.1.17). Genes: moaC (G3480_10255, A0A6P1DVG8), moaC (G3480_13445, A0A6P1E0L1)
  (8S)-3',8-cyclo-7,8-dihydroguanosine 5'-triphosphate = cyclic pyranopterin phosphate + diphosphate [RHEA:49580]
Other members. Genes: moaB (G3480_10390, A0A6P1DU51), moaB (G3480_14310, A0A6P1DWF8), moaD (G3480_10400, A0A6P1DYT4), moaD (G3480_14320, A0A6P1E166)
